IMP biosynthesis via de novo pathway in Medioppia subpectinata

Class: Purine metabolism. Proteins placed by automatic annotation (unreviewed entries).

Sub-pathway: IMP from 5-formamido-1-(5-phospho-D-ribosyl)imidazole-4-carboxamide
Step 1 of 1: IMP cyclohydrolase (EC 3.5.4.10); phosphoribosylaminoimidazolecarboxamide formyltransferase (EC 2.1.2.3). Genes: OSB1V03_LOCUS15962 (A0A7R9L620)
  IMP + H2O = 5-formamido-1-(5-phospho-D-ribosyl)imidazole-4-carboxamide [RHEA:18445]
  (6R)-10-formyltetrahydrofolate + 5-amino-1-(5-phospho-beta-D-ribosyl)imidazole-4-carboxamide = 5-formamido-1-(5-phospho-D-ribosyl)imidazole-4-carboxamide + (6S)-5,6,7,8-tetrahydrofolate [RHEA:22192]
  10-formyldihydrofolate + 5-amino-1-(5-phospho-beta-D-ribosyl)imidazole-4-carboxamide = 5-formamido-1-(5-phospho-D-ribosyl)imidazole-4-carboxamide + 7,8-dihydrofolate [RHEA:59144]

Not placed at a step:
Other members. Genes: OSB1V03_LOCUS1840 (A0A7R9KFV1), OSB1V03_LOCUS19521 (A0A7R9LLR7), OSB1V03_LOCUS1219 (A0A7R9PUV0), OSB1V03_LOCUS2265 (A0A7R9PV31), OSB1V03_LOCUS9902 (A0A7R9Q235), OSB1V03_LOCUS17637 (A0A7R9QCE2), OSB1V03_LOCUS22072 (A0A7R9QLI6)
